MapMan bin: Chromatin organisation > DNA methylation > RNA-independent DNA methylation > BRAT1-BRP1 anti-silencing regulator complex > component BRAT1
Species: Hordeum vulgare
Database: MapMan bin assignment (PLAZA 5.0)
Identifier: 12.5.2.6.1
Parent bin: Chromatin organisation > DNA methylation > RNA-independent DNA methylation > BRAT1-BRP1 anti-silencing regulator complex

Genes assigned to this bin (1):
- Horvu_MOREX_5H01G461100
